Protein sumoylation in Culex quinquefasciatus

Class: Protein modification. Proteins placed by automatic annotation (unreviewed entries).

Other members. Genes: 6040136 (B0WLL0), 6041608 (B0WQ62), CPIJ009163 (A0A1S4JQR7)
